Folate Metabolism in Frankia discariae BCU110501
Subsystem of EMBL GEMs Frankia discariae BCU110501, a genome-scale metabolic model of Frankia discariae BCU110501. It holds 13 reactions and 14 genes.
The model file names no subsystems; reactions are grouped by the subsystem or pathway that their identifiers have in BiGG, VMH, KEGG or MetaCyc, so a group may be only a fragment of its pathway.

reaction | equation | compartment | EC | gene rule | PMID
Glycolaldehyde dehydrogenase | Glycolaldehyde + H2O + NAD+ -> Glycolate + 2 H+ + NADH | cytosol | 1.2.1.21 | WP_018501698.1 or WP_020572422.1 | -
2-amino-4-hydroxy-6-hydroxymethyldihydropteridine diphosphokinase | ATP + 2 Amino 4 hydroxy 6 hydroxymethyl 7 8 dihydropteridine -> AMP + H+ + 2 Amino 4 hydroxy 6 hydroxymethyl 7 8 dihydropteridine diphosphate | cytosol | - | WP_018502426.1 | -
Dihydropteroate synthase | 4-Aminobenzoate + 2 Amino 4 hydroxy 6 hydroxymethyl 7 8 dihydropteridine diphosphate -> Dihydropteroate + Diphosphate | cytosol | 2.5.1.15 | WP_018502425.1 or WP_020572466.1 | -
Aminomethyltransferase | 5-Formyltetrahydrofolate + H+ -> H2O + 5,10-Methenyltetrahydrofolate | cytosol | 2.1.2.10 | WP_018502014.1 or WP_018503562.1 | -
Methenyltetrahydrofolate cyclohydrolase | H2O + 5,10-Methenyltetrahydrofolate <-> 10-Formyltetrahydrofolate + H+ | cytosol | 3.5.4.9 | WP_018505955.1 or WP_018505956.1 | -
Formyltetrahydrofolate deformylase | 10-Formyltetrahydrofolate + H2O -> Formate + H+ + 5,6,7,8-Tetrahydrofolate | cytosol | 3.5.1.10 | WP_084647198.1 | -
Formate-tetrahydrofolate ligase | ATP + Formate + 5,6,7,8-Tetrahydrofolate -> 10-Formyltetrahydrofolate + ADP + Phosphate | cytosol | 6.3.4.3 | WP_018505956.1 | -
Glycine Cleavage System | Glycine + NAD+ + 5,6,7,8-Tetrahydrofolate -> CO2 + 5,10-Methylenetetrahydrofolate + NADH + Ammonium | cytosol | 2.1.2.10 | WP_018500001.1 | -
Methylenetetrahydrofolate dehydrogenase (NADP) | 5,10-Methylenetetrahydrofolate + NADP+ <-> 5,10-Methenyltetrahydrofolate + NADPH | cytosol | 1.5.1.5 | WP_018505956.1 | -
Tetrahydrofolate aminomethyltransferase | H2O + 5,10-Methenyltetrahydrofolate -> 5-Formyltetrahydrofolate + H+ | cytosol | 2.1.2.10 | WP_026239764.1 | -
5 formethyltetrahydrofolate cyclo ligase | 5-Formyltetrahydrofolate + ATP -> ADP + 5,10-Methenyltetrahydrofolate + Phosphate | cytosol | 6.3.3.2 | WP_018502014.1 | -
5-Formyltetrahydrofolate | 5-Formyltetrahydrofolate + L-Glutamate + H+ -> 5,6,7,8-Tetrahydrofolate + N-Formyl-L-glutamate | cytosol | 2.1.2.5 | - | -
5 10 methylenetetrahydrofolatereductase  NADPH | 2 H+ + 5,10-Methylenetetrahydrofolate + NADPH -> 5-Methyltetrahydrofolate + NADP+ | cytosol | 1.5.1.20 | WP_018501157.1 or WP_035749742.1 | -

Genes: WP_018502425.1, WP_020572466.1, WP_018502014.1, WP_018503562.1, WP_084647198.1, WP_018505956.1, WP_018501698.1, WP_020572422.1, WP_018500001.1, WP_018502426.1, WP_018505955.1, WP_018501157.1, WP_035749742.1, WP_026239764.1